One subsystem of EMBL GEMs Thalassobius gelatinovorus CECT 4357, a genome-scale metabolic model of Thalassobius gelatinovorus CECT 4357: 14 reactions and 1 gene.
The model file names no subsystems; reactions are grouped by the subsystem or pathway that their identifiers have in BiGG, VMH, KEGG or MetaCyc, so a group may be only a fragment of its pathway.

reaction | equation | compartment | EC | gene rule | PMID
DPHAPC100 | CoA + C10:0-Medium-chain length Polyhydroxyalkanoate. → (R)-Hydroxydecanoyl-CoA + Medium-chain length Polyhydroxyalkanoate growing. | cytosol | - | - | -
PHAPC100 | (R)-Hydroxydecanoyl-CoA + Medium-chain length Polyhydroxyalkanoate growing. → CoA + C10:0-Medium-chain length Polyhydroxyalkanoate. | cytosol | - | WP_058263836.1 | -
PHAPC120 | (R)-3-Hydroxydodecanoyl-CoA + Medium-chain length Polyhydroxyalkanoate growing. → CoA + C12:0-Medium-chain length Polyhydroxyalkanoate. | cytosol | - | WP_058263836.1 | -
DPHAPC120 | CoA + C12:0-Medium-chain length Polyhydroxyalkanoate. → (R)-3-Hydroxydodecanoyl-CoA + Medium-chain length Polyhydroxyalkanoate growing. | cytosol | - | - | -
PHAPC121 | (R)-Hydroxydodecanoyl-5-en-CoA + Medium-chain length Polyhydroxyalkanoate growing. → CoA + C12:1-Medium-chain length Polyhydroxyalkanoate. | cytosol | - | WP_058263836.1 | -
DPHAPC121 | CoA + C12:1-Medium-chain length Polyhydroxyalkanoate. → (R)-Hydroxydodecanoyl-5-en-CoA + Medium-chain length Polyhydroxyalkanoate growing. | cytosol | - | - | -
PHAPC140 | (R)-3-hydroxytetradecanoyl-coa + Medium-chain length Polyhydroxyalkanoate growing. → CoA + C14:0-Medium-chain length Polyhydroxyalkanoate. | cytosol | - | WP_058263836.1 | -
DPHAPC140 | CoA + C14:0-Medium-chain length Polyhydroxyalkanoate. → (R)-3-hydroxytetradecanoyl-coa + Medium-chain length Polyhydroxyalkanoate growing. | cytosol | - | - | -
PHAPC141 | (R)-3-hydroxy-cis-myristol-7-eoyl-CoA + Medium-chain length Polyhydroxyalkanoate growing. → CoA + C14:1-Medium-chain length Polyhydroxyalkanoate. | cytosol | - | WP_058263836.1 | -
DPHAPC141 | CoA + C14:1-Medium-chain length Polyhydroxyalkanoate. → (R)-3-hydroxy-cis-myristol-7-eoyl-CoA + Medium-chain length Polyhydroxyalkanoate growing. | cytosol | - | - | -
PHAPC60 | (R)-Hydroxyhexanoyl-CoA + Medium-chain length Polyhydroxyalkanoate growing. → CoA + C6:0-Medium-chain length Polyhydroxyalkanoate | cytosol | - | WP_058263836.1 | -
DPHAPC60 | CoA + C6:0-Medium-chain length Polyhydroxyalkanoate → (R)-Hydroxyhexanoyl-CoA + Medium-chain length Polyhydroxyalkanoate growing. | cytosol | - | - | -
PHAPC80 | (R)-Hydroxyoctanoyl-CoA + Medium-chain length Polyhydroxyalkanoate growing. → CoA + C8:0-Medium-chain length Polyhydroxyalkanoate. | cytosol | - | WP_058263836.1 | -
DPHAPC80 | CoA + C8:0-Medium-chain length Polyhydroxyalkanoate. → (R)-Hydroxyoctanoyl-CoA + Medium-chain length Polyhydroxyalkanoate growing. | cytosol | - | - | -

Subsystem: PHAs Metabolism